One subsystem of EMBL GEMs Leucothrix mucor DSM 2157, a genome-scale metabolic model of Leucothrix mucor DSM 2157: 35 reactions and 11 genes.
The model file names no subsystems; reactions are grouped by the subsystem or pathway that their identifiers have in BiGG, VMH, KEGG or MetaCyc, so a group may be only a fragment of its pathway.

1. 1,4-alpha-D-glucan transport via diffusion (extracellular to periplasm) irreversible, EC 2.4.1.161
   1,4-alpha-D-glucan [extracellular space] => 1,4-alpha-D-glucan [periplasm]
   Genes: WP_022951757.1

2. 3,4DHBZt2
   3,4-Dihydroxybenzoate [extracellular space] <=> 3,4-Dihydroxybenzoate [periplasm]
   Genes: WP_022953536.1

3. Adenosine transport via diffusion (extracellular to periplasm)
   Adenosine [extracellular space] <=> Adenosine [periplasm]

4. Benzoate transport via diffusion (extracellular to periplasm)
   Benzoate [extracellular space] <=> Benzoate [periplasm]
   Genes: WP_022952169.1 or WP_022953624.1

5. Catechol transport via diffusion  extracellular to periplasm
   Catechol [extracellular space] <=> Catechol [periplasm]

6. CHOLS LPAREN ex RPAREN
   Choline sulfate [extracellular space] <=> Choline sulfate [periplasm]
   Genes: WP_022952276.1

7. Deoxyadenosine transport via diffusion (extracellular to periplasm)
   Deoxyadenosine [extracellular space] <=> Deoxyadenosine [periplasm]

8. Deoxycytidine transport via diffusion (extracellular to periplasm)
   Deoxycytidine [extracellular space] <=> Deoxycytidine [periplasm]

9. Fatty acid (dodecanoate) transport via facilitated irreversible diffusion (extracellular to periplasm)
   Dodecanoate (n-C12:0) [extracellular space] => Dodecanoate (n-C12:0) [periplasm]
   Genes: WP_022951437.1 or WP_022953409.1

10. Deoxyuridine transport via diffusion (extracellular to periplasm)
   Deoxyuridine [extracellular space] <=> Deoxyuridine [periplasm]

11. Fe-enterobactin transport via ton system (extracellular)
   Fe-enterobactin [extracellular space] + H+ [periplasm] => H+ [cytosol] + Fe-enterobactin [periplasm]

12. Guanine transport via diffusion (extracellular to periplasm)
   Guanine [extracellular space] <=> Guanine [periplasm]
   Genes: WP_022952169.1 or WP_022953624.1

13. Bicarbonate transport via diffusion (extracellular to periplasm)
   Bicarbonate [extracellular space] <=> Bicarbonate [periplasm]

14. Hexadecanoate transport via facilitated irreversible diffusion (extracellular to periplasm)
   Hexadecanoate (n-C16:0) [extracellular space] => Hexadecanoate (n-C16:0) [periplasm]
   Genes: WP_022951437.1 or WP_022953409.1

15. Hexadecenoate transport via facilitated irreversible diffusion (extracellular to periplasm)
   Hexadecenoate (n-C16:1) [extracellular space] => Hexadecenoate (n-C16:1) [periplasm]
   Genes: WP_022951437.1 or WP_022953409.1

16. 4-hydroxyphenylacetate transport via diffusion (extracellular to periplasm)
   4-Hydroxyphenylacetate [extracellular space] <=> 4-Hydroxyphenylacetate [periplasm]
   Genes: WP_022954008.1

17. Isobutyrate transport via diffusion (extracellular to periplasm)
   Isobutyrate [extracellular space] <=> Isobutyrate [periplasm]
   Genes: WP_022952169.1 or WP_022953624.1

18. Inosine transport via diffusion (extracellular to periplasm)
   Inosine [extracellular space] <=> Inosine [periplasm]

19. KDO(2)-lipid IV A transport via vector (periplasm to extracellular)
   KDO(2)-lipid IV(A) [periplasm] => KDO(2)-lipid IV(A) [extracellular space]

20. Maltohexaose transport via diffusion (extracellular to periplasm) irreversible
   Maltohexaose [extracellular space] => Maltohexaose [periplasm]
   Genes: WP_022951757.1

21. MaltopentaoseMaltotriose transport via diffusion (extracellular to periplasm) irreversible
   Maltopentaose [extracellular space] => Maltopentaose [periplasm]
   Genes: WP_022951757.1

22. MaltoseMaltotriose transport via diffusion (extracellular to periplasm) irreversible
   Maltose [extracellular space] => Maltose [periplasm]
   Genes: WP_022951757.1

23. Maltotriose transport via diffusion (extracellular to periplasm) irreversible
   Maltotriose [extracellular space] => Maltotriose [periplasm]
   Genes: WP_022951757.1

24. MaltotetraoseMaltotriose transport via diffusion (extracellular to periplasm) irreversible
   Maltotetraose [extracellular space] => Maltotetraose [periplasm]
   Genes: WP_022951757.1

25. Nitrogen exchange, diffusion (extra-organism to periplasm)
   Nitrogen [extracellular space] <=> Nitrogen [periplasm]
   Genes: WP_022952169.1 or WP_022953624.1

26. Octadecanoate transport via facilitated irreversible diffusion (extracellular to periplasm)
   Octadecanoate (n-C18:0) [extracellular space] => Octadecanoate (n-C18:0) [periplasm]
   Genes: WP_022951437.1 or WP_022953409.1

27. Octadecenoate (n-C18:1) transport via facilitated irreversible diffusion (extracellular to periplasm)
   Octadecenoate (n-C18:1) [extracellular space] => Octadecenoate (n-C18:1) [periplasm]
   Genes: WP_022951437.1 or WP_022953409.1

28. Oxalate:Formate antiporter (extracellular to periplasm)
   Oxalate [extracellular space] <=> Oxalate [periplasm]
   Genes: WP_022952169.1 or WP_022953624.1

29. Toluene  outer membrane porin transport
   Toluene [extracellular space] <=> Toluene [periplasm]
   Genes: WP_022951437.1 or WP_022952169.1 or WP_022953624.1

30. Tetradecanoate transport via facilitated irreversible diffusion (extracellular to periplasm)
   Tetradecanoate (n-C14:0) [extracellular space] => Tetradecanoate (n-C14:0) [periplasm]
   Genes: WP_022951437.1 or WP_022953409.1

31. Tetradecenoate transport via facilitated irreversible diffusion (extracellular to periplasm)
   Tetradecenoate (n-C14:1) [extracellular space] => Tetradecenoate (n-C14:1) [periplasm]
   Genes: WP_022951437.1 or WP_022953409.1

32. Novobiocin transport via diffusion (extracellular to periplasm)
   Novobiocin [extracellular space] <=> Novobiocin [periplasm]
   Genes: none (spontaneous)

33. Novobiocin transport via TolC system
   H+ [periplasm] + Novobiocin [periplasm] => H+ [cytosol] + Novobiocin [extracellular space]
   Genes: WP_022950310.1 and WP_022951358.1 and WP_022951359.1

34. Rifampin transport via diffusion (extracellular to periplasm)
   Rifampin [extracellular space] <=> Rifampin [periplasm]
   Genes: none (spontaneous)

35. Rifampin transport via TolC system
   H+ [periplasm] + Rifampin [periplasm] => H+ [cytosol] + Rifampin [extracellular space]
   Genes: WP_022950310.1 and WP_022951358.1 and WP_022951359.1

Subsystem: Transport, Outer Membrane